Organism: Rattus norvegicus (translated from human by orthology)
Modification: phosphorylation
Evidence: text mining, prediction, high-throughput screens or automatic expansion of pathway diagrams; not curated as such by hand; the effect may be indirect

Proteins and sites reported downstream:
1. Chek1: Ser280 [REACH; PMID 19406993]
2. Dlg4: Tyr240 [KEA; PMID 17570479]
3. Eif2s1: Ser52 [REACH; PMID 19754954]
4. Erbb3: Tyr1286 [REACH, RLIMS-P, Sparser; PMID 17003495, 27531070, 29066975, 31752936]
5. Fyb1: Tyr595 [KEA; PMID 17570479]
6. Hsf1: Ser326 [REACH; PMID 32408596]
7. Nf2: Ser514 [REACH; PMID 25893302]
8. Nos3: Ser1176 [REACH, Sparser; PMID 32544536]
9. Ntrk1: Tyr794 [KEA; PMID 17570479]
10. Ptk2: Tyr861 [REACH; PMID 12753909, 15743500, 19617202, 20201928, 27939360]
11. Ptpre: Tyr695 [BEL-Large-Corpus, REACH, Sparser; PMID 17486066]
12. Rela: Ser535 [REACH, Sparser; PMID 19946332, 30057418]
13. Rmdn3: Tyr176 [REACH; PMID 30360441]
14. Smad3: Ser208 [REACH; PMID 30171053]
15. Src: Tyr216 [BEL-Large-Corpus, REACH, Sparser; PMID 12753909, 16769082, 19617202, 19762712, 25412774]
16. Tsc2: Tyr1573 [KEA; PMID 17570479]

Upstream protein: Erbb2